# cell > organisation > cytoskeleton > actin > Actin;cell

Organism: Chlamydomonas reinhardtii
Source: MapMan bin assignment (MapMan 3, JGI v5.5)

cell > organisation > cytoskeleton > actin > Actin;cell > organisation (1):
CHLRE_03g176833v5

Parent bin: cell > organisation > cytoskeleton > actin
Child terms with annotated genes: cell > organisation > cytoskeleton > actin > Actin;cell > organisation (1)
